S-adenosyl-L-methionine biosynthesis in Cohnella herbarum

Class: Amino-acid biosynthesis. Proteins placed by automatic annotation (unreviewed entries).

Sub-pathway: S-adenosyl-L-methionine from L-methionine
Step 1 of 1: methionine adenosyltransferase (EC 2.5.1.6). Genes: metK (HH215_20085, A0A7Z2VLY4)
  L-methionine + ATP + H2O = S-adenosyl-L-methionine + phosphate + diphosphate [RHEA:21080]
